A KEGG organism pathway
Organism: Aliarcobacter trophiarum (Prokaryotes > Bacteria > Campylobacterota > Aliarcobacter)
Derived from the reference map by orthology, which does not show that the pathway is active here.

Interactions and regulation (reference wiring, genes placed by orthology)
* cheA activates cheY1/cheY2/ATR_1044 [cheY], cheB and cheV by phosphorylation.
* cheB activates and inhibits ATR_0219 [mcp] group (ATR_0219 [mcp], ATR_0661 [mcp], ATR_0706 [mcp], ATR_0747 [mcp], ATR_1098 [mcp], ATR_1140 [mcp], ATR_1143 [mcp], ATR_1146 [mcp], ATR_1311 [mcp], ATR_1316 [mcp], ATR_1679 [mcp], ATR_1955 [mcp], ATR_1963 [mcp]) by demethylation.
* ATR_0219 [mcp] group activates the complex of cheW + cheA.
* cheY1/cheY2/ATR_1044 [cheY] acts indirectly on the complex of fliY/fliN + fliM + fliG.
* cheY1/cheY2/ATR_1044 [cheY] dissociates from cheC.
* cheC binds cheD.
* cheD activates ATR_0219 [mcp] group.
* The complex of fliY/fliN + fliM + fliG acts indirectly on the complex of motA + motB.
* cheR activates and inhibits ATR_0219 [mcp] group by methylation.
* fliY/fliN inhibits cheY1/cheY2/ATR_1044 [cheY] by dephosphorylation.

Genes
* ATR_0219: 4HB sensor-containing MCP-domain signal transduction protein [K03406]
* ATR_0661: PAS sensor-containing MCP-domain signal transduction protein [K03406]
* ATR_0706: MCP-domain signal transduction protein [K03406]
* ATR_0747: MCP-domain signal transduction protein [K03406]
* ATR_1098: MCP-domain signal transduction protein [K03406]
* ATR_1140: Cache sensor-containing MCP-domain signal transduction protein [K03406]
* ATR_1143: Cache sensor-containing MCP-domain signal transduction protein [K03406]
* ATR_1146: MCP-domain signal transduction protein [K03406]
* ATR_1311: MCP-domain signal transduction protein [K03406]
* ATR_1316: NIT sensor-containing MCP-domain signal transduction protein [K03406]
* ATR_1679: Cache sensor-containing MCP-domain signal transduction protein [K03406]
* ATR_1955: MCP-domain signal transduction protein [K03406]
* ATR_1963: Cache sensor-containing MCP-domain signal transduction protein [K03406]
* cheA (ATR_0980): chemotaxis sensory histidine kinase [K03407; EC 2.7.13.3]
* cheW (ATR_1402): purine-binding chemotaxis protein CheW [K03408]
* cheY1 (ATR_0981): chemotaxis regulatory protein [K03413]
* ATR_1044: two-component system response regulator [K03413]
* cheY2 (ATR_1662): chemotaxis regulatory protein [K03413]
* cheC (ATR_1045): response regulator phosphatase [K03410]
* cheB (ATR_0977): MCP protein-glutamate methylesterase (signal receiver domain) [K03412; EC 3.1.1.61, 3.5.1.44]
* cheV (ATR_0689): chemotaxis signal transduction protein CheV [K03415]
* cheD (ATR_0978): chemotaxis protein CheD [K03411; EC 3.5.1.44]
* cheR (ATR_0979): MCP protein methyltransferase [K00575; EC 2.1.1.80]
* fliG (ATR_1657): flagellar motor switch C-ring protein FliG [K02410]
* fliM (ATR_0202): flagellar motor switch C-ring protein FliM [K02416]
* fliY (ATR_1648): flagellar motor switch C-ring protein FliY [K02417]
* fliN (ATR_1655): flagellar motor switch C-ring protein FliN [K02417]
* motA (ATR_1589): flagellar motor stator protein [K02556]
* motB (ATR_1590): flagellar motor stator protein [K02557]

Name of this pathway: Bacterial chemotaxis - Aliarcobacter trophiarum
KEGG pathway atp02030
Class: Cellular Processes > Cell motility
